phaeogem Hapterophycus canaliculatus MALE: taurine biosynthesis II
Organism: Hapterophycus canaliculatus
3 reactions and 4 genes.

- dioxygen + cysteamine → H+ + hypotaurine in the cytosol. Cysteamine:oxygen oxidoreductase, encoded by H_canaliculatus_M_contigs22820_1_1.
- hypotaurine + H2O + NAD+ → taurine + NADH + H+ in the cytosol. hypotaurine:NAD+ oxidoreductase, no gene assigned.
- (R)-4'-phosphopantothenate + L-cysteine + ATP → H+ + (R)-4'-phosphopantothenoyl-L-cysteine + diphosphate + AMP in the cytosol. (R)-4'-Phosphopantothenate:L-cysteine ligase, encoded by (H_canaliculatus_M_contigs36636_1_1) or (H_canaliculatus_M_contigs14045_1_2) or (H_canaliculatus_M_contigs68813_1_1) or (H_canaliculatus_M_contigs68813_1_1 and H_canaliculatus_M_contigs14045_1_2).